Organism: Cryptococcus floricola. Proteins placed by automatic annotation (unreviewed entries).

Other members. Genes: B9479_004336 (A0A5D3AUB6), B9479_004443 (A0A5D3AVH2), B9479_000739 (A0A5D3B8H0)

Pathway: protein sumoylation (protein modification) in Cryptococcus floricola.
